Cell wall organisation > hemicellulose > xylan > modification and degradation
Avicennia marina, MapMan bin assignment (PLAZA 5.0)

Identifier: 21.2.2.2
Parent bin: Cell wall organisation > hemicellulose > xylan
Child terms with annotated genes: Cell wall organisation > hemicellulose > xylan > modification and degradation > O-acetyltransferase (RWA) (3); Cell wall organisation > hemicellulose > xylan > modification and degradation > xylan O-acetyltransferase (XOAT) (9); Cell wall organisation > hemicellulose > xylan > modification and degradation > glucuronoxylan 4-O-methyltransferase (2); Cell wall organisation > hemicellulose > xylan > modification and degradation > endo-beta-1,4-xylanase (2)

Cell wall organisation > hemicellulose > xylan > modification and degradation > O-acetyltransferase (RWA) (3):
- MSTRG.13247
- MSTRG.10166
- MSTRG.14763

Cell wall organisation > hemicellulose > xylan > modification and degradation > xylan O-acetyltransferase (XOAT) (9):
- MSTRG.10214
- MSTRG.18978
- MSTRG.18979
- MSTRG.18986
- MSTRG.26818
- MSTRG.5547
- MSTRG.8338
- MSTRG.8924
- MSTRG.8946

Cell wall organisation > hemicellulose > xylan > modification and degradation > glucuronoxylan 4-O-methyltransferase (2):
- MSTRG.1579
- MSTRG.27872

Cell wall organisation > hemicellulose > xylan > modification and degradation > endo-beta-1,4-xylanase (2):
MSTRG.2663, MSTRG.23439
